One subsystem of ecHepG2 (ecModels, ecHepG2), a genome-scale metabolic model of Homo sapiens: 332 reactions and 2 genes (part 1 of 2).

1. HMR_3521
   4(R),8-dimethyl-nonanoyl-CoA + L-carnitine => 4,8-dimethylnonanoylcarnitine + CoA  (cytosol)

2. (reversible)
   4,8-dimethylnonanoylcarnitine + CoA => 4(R),8-dimethyl-nonanoyl-CoA + L-carnitine  (cytosol)

3. (arm)
   butyryl-CoA + L-carnitine => pmet_HMR_0159  (cytosol)
   Genes: CPT1A or CPT1B

4. (No1)
   pmet_HMR_0159 [cytosol] + 0.0057438 prot_P50416 [extracellular] => CoA [cytosol] + O-butanoylcarnitine [cytosol]
   Genes: CPT1A

5. (reversible) (arm)
   CoA + O-butanoylcarnitine => pmet_HMR_0159_REV  (cytosol)
   Genes: CPT1A or CPT1B

6. (reversible) (No1)
   0.0057438 prot_P50416 [extracellular] + pmet_HMR_0159_REV [cytosol] => butyryl-CoA [cytosol] + L-carnitine [cytosol]
   Genes: CPT1A

7. (arm)
   (9E)-tetradecenoyl-CoA + L-carnitine => pmet_HMR_2611  (cytosol)
   Genes: CPT1A or CPT1B

8. (No1)
   0.0057438 prot_P50416 [extracellular] + pmet_HMR_2611 [cytosol] => CoA [cytosol] + tetradecenoylcarnitine(5) [cytosol]
   Genes: CPT1A

9. (reversible) (arm)
   CoA + tetradecenoylcarnitine(5) => pmet_HMR_2611_REV  (cytosol)
   Genes: CPT1A or CPT1B

10. (reversible) (No1)
   0.0057438 prot_P50416 [extracellular] + pmet_HMR_2611_REV [cytosol] => (9E)-tetradecenoyl-CoA [cytosol] + L-carnitine [cytosol]
   Genes: CPT1A

11. (arm)
   (7Z)-tetradecenoyl-CoA + L-carnitine => pmet_HMR_2614  (cytosol)
   Genes: CPT1A or CPT1B

12. (No1)
   0.0057438 prot_P50416 [extracellular] + pmet_HMR_2614 [cytosol] => CoA [cytosol] + tetradecenoylcarnitine(7) [cytosol]
   Genes: CPT1A

13. (reversible) (arm)
   CoA + tetradecenoylcarnitine(7) => pmet_HMR_2614_REV  (cytosol)
   Genes: CPT1A or CPT1B

14. (reversible) (No1)
   0.0057438 prot_P50416 [extracellular] + pmet_HMR_2614_REV [cytosol] => (7Z)-tetradecenoyl-CoA [cytosol] + L-carnitine [cytosol]
   Genes: CPT1A

15. (arm)
   5-tetradecenoyl-CoA + L-carnitine => pmet_HMR_2620  (cytosol)
   Genes: CPT1A or CPT1B

16. (No1)
   0.0057438 prot_P50416 [extracellular] + pmet_HMR_2620 [cytosol] => CoA [cytosol] + tetradecenoylcarnitine(9) [cytosol]
   Genes: CPT1A

17. (reversible) (arm)
   CoA + tetradecenoylcarnitine(9) => pmet_HMR_2620_REV  (cytosol)
   Genes: CPT1A or CPT1B

18. (reversible) (No1)
   0.0057438 prot_P50416 [extracellular] + pmet_HMR_2620_REV [cytosol] => 5-tetradecenoyl-CoA [cytosol] + L-carnitine [cytosol]
   Genes: CPT1A

19. (arm)
   7-hexadecenoyl-CoA + L-carnitine => pmet_HMR_2633  (cytosol)
   Genes: CPT1A or CPT1B

20. (No1)
   0.0057438 prot_P50416 [extracellular] + pmet_HMR_2633 [cytosol] => CoA [cytosol] + hexadecenoylcarnitine(9) [cytosol]
   Genes: CPT1A

21. (reversible) (arm)
   CoA + hexadecenoylcarnitine(9) => pmet_HMR_2633_REV  (cytosol)
   Genes: CPT1A or CPT1B

22. (reversible) (No1)
   0.0057438 prot_P50416 [extracellular] + pmet_HMR_2633_REV [cytosol] => 7-hexadecenoyl-CoA [cytosol] + L-carnitine [cytosol]
   Genes: CPT1A

23. (arm)
   (10Z)-heptadecenoyl-CoA + L-carnitine => pmet_HMR_2648  (cytosol)
   Genes: CPT1A or CPT1B

24. (No1)
   0.0057438 prot_P50416 [extracellular] + pmet_HMR_2648 [cytosol] => CoA [cytosol] + heptadecenoylcarnitine(7) [cytosol]
   Genes: CPT1A

25. (reversible) (arm)
   CoA + heptadecenoylcarnitine(7) => pmet_HMR_2648_REV  (cytosol)
   Genes: CPT1A or CPT1B

26. (reversible) (No1)
   0.0057438 prot_P50416 [extracellular] + pmet_HMR_2648_REV [cytosol] => (10Z)-heptadecenoyl-CoA [cytosol] + L-carnitine [cytosol]
   Genes: CPT1A

27. (arm)
   9-heptadecenoyl-CoA + L-carnitine => pmet_HMR_2651  (cytosol)
   Genes: CPT1A or CPT1B

28. (No1)
   0.0057438 prot_P50416 [extracellular] + pmet_HMR_2651 [cytosol] => CoA [cytosol] + heptadecenoylcarnitine(8) [cytosol]
   Genes: CPT1A

29. (reversible) (arm)
   CoA + heptadecenoylcarnitine(8) => pmet_HMR_2651_REV  (cytosol)
   Genes: CPT1A or CPT1B

30. (reversible) (No1)
   0.0057438 prot_P50416 [extracellular] + pmet_HMR_2651_REV [cytosol] => 9-heptadecenoyl-CoA [cytosol] + L-carnitine [cytosol]
   Genes: CPT1A

31. (arm)
   (13Z)-octadecenoyl-CoA + L-carnitine => pmet_HMR_2657  (cytosol)
   Genes: CPT1A or CPT1B

32. (No1)
   0.0057438 prot_P50416 [extracellular] + pmet_HMR_2657 [cytosol] => CoA [cytosol] + octadecenoylcarnitine(5) [cytosol]
   Genes: CPT1A

33. (reversible) (arm)
   CoA + octadecenoylcarnitine(5) => pmet_HMR_2657_REV  (cytosol)
   Genes: CPT1A or CPT1B

34. (reversible) (No1)
   0.0057438 prot_P50416 [extracellular] + pmet_HMR_2657_REV [cytosol] => (13Z)-octadecenoyl-CoA [cytosol] + L-carnitine [cytosol]
   Genes: CPT1A

35. (arm)
   (9E)-octadecenoyl-CoA + L-carnitine => pmet_HMR_2666  (cytosol)
   Genes: CPT1A or CPT1B

36. (No1)
   0.0057438 prot_P50416 [extracellular] + pmet_HMR_2666 [cytosol] => (9E)-octadecenoylcarnitine [cytosol] + CoA [cytosol]
   Genes: CPT1A

37. (reversible) (arm)
   (9E)-octadecenoylcarnitine + CoA => pmet_HMR_2666_REV  (cytosol)
   Genes: CPT1A or CPT1B

38. (reversible) (No1)
   0.0057438 prot_P50416 [extracellular] + pmet_HMR_2666_REV [cytosol] => (9E)-octadecenoyl-CoA [cytosol] + L-carnitine [cytosol]
   Genes: CPT1A

39. (arm)
   (7Z)-octadecenoyl-CoA + L-carnitine => pmet_HMR_2669  (cytosol)
   Genes: CPT1A or CPT1B

40. (No1)
   0.0057438 prot_P50416 [extracellular] + pmet_HMR_2669 [cytosol] => CoA [cytosol] + octadecenoylcarnitine(11) [cytosol]
   Genes: CPT1A

41. (reversible) (arm)
   CoA + octadecenoylcarnitine(11) => pmet_HMR_2669_REV  (cytosol)
   Genes: CPT1A or CPT1B

42. (reversible) (No1)
   0.0057438 prot_P50416 [extracellular] + pmet_HMR_2669_REV [cytosol] => (7Z)-octadecenoyl-CoA [cytosol] + L-carnitine [cytosol]
   Genes: CPT1A

43. (arm)
   (6Z,9Z)-octadecadienoyl-CoA + L-carnitine => pmet_HMR_2672  (cytosol)
   Genes: CPT1A or CPT1B

44. (No1)
   0.0057438 prot_P50416 [extracellular] + pmet_HMR_2672 [cytosol] => (6Z,9Z)-octadecadienoylcarnitine [cytosol] + CoA [cytosol]
   Genes: CPT1A

45. (reversible) (arm)
   (6Z,9Z)-octadecadienoylcarnitine + CoA => pmet_HMR_2672_REV  (cytosol)
   Genes: CPT1A or CPT1B

46. (reversible) (No1)
   0.0057438 prot_P50416 [extracellular] + pmet_HMR_2672_REV [cytosol] => (6Z,9Z)-octadecadienoyl-CoA [cytosol] + L-carnitine [cytosol]
   Genes: CPT1A

47. (arm)
   (13Z)-eicosenoyl-CoA + L-carnitine => pmet_HMR_2681  (cytosol)
   Genes: CPT1A or CPT1B

48. (No1)
   0.0057438 prot_P50416 [extracellular] + pmet_HMR_2681 [cytosol] => CoA [cytosol] + eicosenoylcarnitine(7) [cytosol]
   Genes: CPT1A

49. (reversible) (arm)
   CoA + eicosenoylcarnitine(7) => pmet_HMR_2681_REV  (cytosol)
   Genes: CPT1A or CPT1B

50. (reversible) (No1)
   0.0057438 prot_P50416 [extracellular] + pmet_HMR_2681_REV [cytosol] => (13Z)-eicosenoyl-CoA [cytosol] + L-carnitine [cytosol]
   Genes: CPT1A

51. (arm)
   (11Z)-eicosenoyl-CoA + L-carnitine => pmet_HMR_2684  (cytosol)
   Genes: CPT1A or CPT1B

52. (No1)
   0.0057438 prot_P50416 [extracellular] + pmet_HMR_2684 [cytosol] => CoA [cytosol] + eicosenoylcarnitine(9) [cytosol]
   Genes: CPT1A

53. (reversible) (arm)
   CoA + eicosenoylcarnitine(9) => pmet_HMR_2684_REV  (cytosol)
   Genes: CPT1A or CPT1B

54. (reversible) (No1)
   0.0057438 prot_P50416 [extracellular] + pmet_HMR_2684_REV [cytosol] => (11Z)-eicosenoyl-CoA [cytosol] + L-carnitine [cytosol]
   Genes: CPT1A

55. (arm)
   9-eicosenoyl-CoA + L-carnitine => pmet_HMR_2687  (cytosol)
   Genes: CPT1A or CPT1B

56. (No1)
   0.0057438 prot_P50416 [extracellular] + pmet_HMR_2687 [cytosol] => CoA [cytosol] + eicosenoylcarnitine(11) [cytosol]
   Genes: CPT1A

57. (reversible) (arm)
   CoA + eicosenoylcarnitine(11) => pmet_HMR_2687_REV  (cytosol)
   Genes: CPT1A or CPT1B

58. (reversible) (No1)
   0.0057438 prot_P50416 [extracellular] + pmet_HMR_2687_REV [cytosol] => 9-eicosenoyl-CoA [cytosol] + L-carnitine [cytosol]
   Genes: CPT1A

59. (arm)
   (8Z,11Z)-eicosadienoyl-CoA + L-carnitine => pmet_HMR_2690  (cytosol)
   Genes: CPT1A or CPT1B

60. (No1)
   0.0057438 prot_P50416 [extracellular] + pmet_HMR_2690 [cytosol] => (8Z,11Z)-eicosadienoylcarnitine [cytosol] + CoA [cytosol]
   Genes: CPT1A

61. (reversible) (arm)
   (8Z,11Z)-eicosadienoylcarnitine + CoA => pmet_HMR_2690_REV  (cytosol)
   Genes: CPT1A or CPT1B

62. (reversible) (No1)
   0.0057438 prot_P50416 [extracellular] + pmet_HMR_2690_REV [cytosol] => (8Z,11Z)-eicosadienoyl-CoA [cytosol] + L-carnitine [cytosol]
   Genes: CPT1A

63. (arm)
   (5Z,8Z,11Z)-eicosatrienoyl-CoA + L-carnitine => pmet_HMR_2693  (cytosol)
   Genes: CPT1A or CPT1B

64. (No1)
   0.0057438 prot_P50416 [extracellular] + pmet_HMR_2693 [cytosol] => (5Z,8Z,11Z)-eicosatrienoylcarnitine [cytosol] + CoA [cytosol]
   Genes: CPT1A

65. (reversible) (arm)
   (5Z,8Z,11Z)-eicosatrienoylcarnitine + CoA => pmet_HMR_2693_REV  (cytosol)
   Genes: CPT1A or CPT1B

66. (reversible) (No1)
   0.0057438 prot_P50416 [extracellular] + pmet_HMR_2693_REV [cytosol] => (5Z,8Z,11Z)-eicosatrienoyl-CoA [cytosol] + L-carnitine [cytosol]
   Genes: CPT1A

67. (arm)
   (13Z)-docosenoyl-CoA + L-carnitine => pmet_HMR_2705  (cytosol)
   Genes: CPT1A or CPT1B

68. (No1)
   0.0057438 prot_P50416 [extracellular] + pmet_HMR_2705 [cytosol] => CoA [cytosol] + docosenoylcarnitine [cytosol]
   Genes: CPT1A

69. (reversible) (arm)
   CoA + docosenoylcarnitine => pmet_HMR_2705_REV  (cytosol)
   Genes: CPT1A or CPT1B

70. (reversible) (No1)
   0.0057438 prot_P50416 [extracellular] + pmet_HMR_2705_REV [cytosol] => (13Z)-docosenoyl-CoA [cytosol] + L-carnitine [cytosol]
   Genes: CPT1A

71. (arm)
   (11Z)-docosenoyl-CoA + L-carnitine => pmet_HMR_2708  (cytosol)
   Genes: CPT1A or CPT1B

72. (No1)
   0.0057438 prot_P50416 [extracellular] + pmet_HMR_2708 [cytosol] => CoA [cytosol] + docosenoylcarnitine(11) [cytosol]
   Genes: CPT1A

73. (reversible) (arm)
   CoA + docosenoylcarnitine(11) => pmet_HMR_2708_REV  (cytosol)
   Genes: CPT1A or CPT1B

74. (reversible) (No1)
   0.0057438 prot_P50416 [extracellular] + pmet_HMR_2708_REV [cytosol] => (11Z)-docosenoyl-CoA [cytosol] + L-carnitine [cytosol]
   Genes: CPT1A

75. (arm)
   (6Z,9Z,12Z,15Z)-octadecatetraenoyl-CoA + L-carnitine => pmet_HMR_2714  (cytosol)
   Genes: CPT1A or CPT1B

76. (No1)
   0.0057438 prot_P50416 [extracellular] + pmet_HMR_2714 [cytosol] => (6Z,9Z,12Z,15Z)-octadecatetraenoylcarnitine [cytosol] + CoA [cytosol]
   Genes: CPT1A

77. (reversible) (arm)
   (6Z,9Z,12Z,15Z)-octadecatetraenoylcarnitine + CoA => pmet_HMR_2714_REV  (cytosol)
   Genes: CPT1A or CPT1B

78. (reversible) (No1)
   0.0057438 prot_P50416 [extracellular] + pmet_HMR_2714_REV [cytosol] => (6Z,9Z,12Z,15Z)-octadecatetraenoyl-CoA [cytosol] + L-carnitine [cytosol]
   Genes: CPT1A

79. (arm)
   (8Z,11Z,14Z,17Z)-eicosatetraenoyl-CoA + L-carnitine => pmet_HMR_2717  (cytosol)
   Genes: CPT1A or CPT1B

80. (No1)
   0.0057438 prot_P50416 [extracellular] + pmet_HMR_2717 [cytosol] => (8Z,11Z,14Z,17Z)-eicosatetraenoylcarnitine [cytosol] + CoA [cytosol]
   Genes: CPT1A

81. (reversible) (arm)
   (8Z,11Z,14Z,17Z)-eicosatetraenoylcarnitine + CoA => pmet_HMR_2717_REV  (cytosol)
   Genes: CPT1A or CPT1B

82. (reversible) (No1)
   0.0057438 prot_P50416 [extracellular] + pmet_HMR_2717_REV [cytosol] => (8Z,11Z,14Z,17Z)-eicosatetraenoyl-CoA [cytosol] + L-carnitine [cytosol]
   Genes: CPT1A

83. (arm)
   (5Z,8Z,11Z,14Z,17Z)-eicosapentaenoyl-CoA + L-carnitine => pmet_HMR_2720  (cytosol)
   Genes: CPT1A or CPT1B

84. (No1)
   0.0057438 prot_P50416 [extracellular] + pmet_HMR_2720 [cytosol] => (5Z,8Z,11Z,14Z,17Z)-eicosapentaenoylcarnitine [cytosol] + CoA [cytosol]
   Genes: CPT1A

85. (reversible) (arm)
   (5Z,8Z,11Z,14Z,17Z)-eicosapentaenoylcarnitine + CoA => pmet_HMR_2720_REV  (cytosol)
   Genes: CPT1A or CPT1B

86. (reversible) (No1)
   0.0057438 prot_P50416 [extracellular] + pmet_HMR_2720_REV [cytosol] => (5Z,8Z,11Z,14Z,17Z)-eicosapentaenoyl-CoA [cytosol] + L-carnitine [cytosol]
   Genes: CPT1A

87. (arm)
   (7Z,10Z,13Z,16Z,19Z)-docosapentaenoyl-CoA + L-carnitine => pmet_HMR_2726  (cytosol)
   Genes: CPT1A or CPT1B

88. (No1)
   0.0057438 prot_P50416 [extracellular] + pmet_HMR_2726 [cytosol] => (7Z,10Z,13Z,16Z,19Z)-docosapentaenoylcarnitine [cytosol] + CoA [cytosol]
   Genes: CPT1A

89. (reversible) (arm)
   (7Z,10Z,13Z,16Z,19Z)-docosapentaenoylcarnitine + CoA => pmet_HMR_2726_REV  (cytosol)
   Genes: CPT1A or CPT1B

90. (reversible) (No1)
   0.0057438 prot_P50416 [extracellular] + pmet_HMR_2726_REV [cytosol] => (7Z,10Z,13Z,16Z,19Z)-docosapentaenoyl-CoA [cytosol] + L-carnitine [cytosol]
   Genes: CPT1A

91. (arm)
   (4Z,7Z,10Z,13Z,16Z,19Z)-docosahexaenoyl-CoA + L-carnitine => pmet_HMR_2730  (cytosol)
   Genes: CPT1A or CPT1B

92. (No1)
   0.0057438 prot_P50416 [extracellular] + pmet_HMR_2730 [cytosol] => CoA [cytosol] + docosahexaenoylcarnitine [cytosol]
   Genes: CPT1A

93. (reversible) (arm)
   CoA + docosahexaenoylcarnitine => pmet_HMR_2730_REV  (cytosol)
   Genes: CPT1A or CPT1B

94. (reversible) (No1)
   0.0057438 prot_P50416 [extracellular] + pmet_HMR_2730_REV [cytosol] => (4Z,7Z,10Z,13Z,16Z,19Z)-docosahexaenoyl-CoA [cytosol] + L-carnitine [cytosol]
   Genes: CPT1A

95. (arm)
   (11Z,14Z,17Z)-eicosatrienoyl-CoA + L-carnitine => pmet_HMR_2733  (cytosol)
   Genes: CPT1A or CPT1B

96. (No1)
   0.0057438 prot_P50416 [extracellular] + pmet_HMR_2733 [cytosol] => (11Z,14Z,17Z)-eicosatrienoylcarnitine [cytosol] + CoA [cytosol]
   Genes: CPT1A

97. (reversible) (arm)
   (11Z,14Z,17Z)-eicosatrienoylcarnitine + CoA => pmet_HMR_2733_REV  (cytosol)
   Genes: CPT1A or CPT1B

98. (reversible) (No1)
   0.0057438 prot_P50416 [extracellular] + pmet_HMR_2733_REV [cytosol] => (11Z,14Z,17Z)-eicosatrienoyl-CoA [cytosol] + L-carnitine [cytosol]
   Genes: CPT1A

99. (arm)
   13,16,19-docosatrienoyl-CoA + L-carnitine => pmet_HMR_2736  (cytosol)
   Genes: CPT1A or CPT1B

100. (No1)
   0.0057438 prot_P50416 [extracellular] + pmet_HMR_2736 [cytosol] => 13,16,19-docosatrienoylcarnitine [cytosol] + CoA [cytosol]
   Genes: CPT1A

101. (reversible) (arm)
   13,16,19-docosatrienoylcarnitine + CoA => pmet_HMR_2736_REV  (cytosol)
   Genes: CPT1A or CPT1B

102. (reversible) (No1)
   0.0057438 prot_P50416 [extracellular] + pmet_HMR_2736_REV [cytosol] => 13,16,19-docosatrienoyl-CoA [cytosol] + L-carnitine [cytosol]
   Genes: CPT1A

103. (arm)
   10,13,16,19-docosatetraenoyl-CoA + L-carnitine => pmet_HMR_2739  (cytosol)
   Genes: CPT1A or CPT1B

104. (No1)
   0.0057438 prot_P50416 [extracellular] + pmet_HMR_2739 [cytosol] => 10,13,16,19-docosatetraenoylcarnitine [cytosol] + CoA [cytosol]
   Genes: CPT1A

105. (reversible) (arm)
   10,13,16,19-docosatetraenoylcarnitine + CoA => pmet_HMR_2739_REV  (cytosol)
   Genes: CPT1A or CPT1B

106. (reversible) (No1)
   0.0057438 prot_P50416 [extracellular] + pmet_HMR_2739_REV [cytosol] => 10,13,16,19-docosatetraenoyl-CoA [cytosol] + L-carnitine [cytosol]
   Genes: CPT1A

107. (arm)
   (7Z,10Z,13Z,16Z)-docosatetraenoyl-CoA + L-carnitine => pmet_HMR_2759  (cytosol)
   Genes: CPT1A or CPT1B

108. (No1)
   0.0057438 prot_P50416 [extracellular] + pmet_HMR_2759 [cytosol] => CoA [cytosol] + ocosatetraenoylcarnitine [cytosol]
   Genes: CPT1A

109. (reversible) (arm)
   CoA + ocosatetraenoylcarnitine => pmet_HMR_2759_REV  (cytosol)
   Genes: CPT1A or CPT1B

110. (reversible) (No1)
   0.0057438 prot_P50416 [extracellular] + pmet_HMR_2759_REV [cytosol] => (7Z,10Z,13Z,16Z)-docosatetraenoyl-CoA [cytosol] + L-carnitine [cytosol]
   Genes: CPT1A

111. (arm)
   (4Z,7Z,10Z,13Z,16Z)-docosapentaenoyl-CoA + L-carnitine => pmet_HMR_2762  (cytosol)
   Genes: CPT1A or CPT1B

112. (No1)
   0.0057438 prot_P50416 [extracellular] + pmet_HMR_2762 [cytosol] => (4Z,7Z,10Z,13Z,16Z)-docosapentaenoylcarnitine [cytosol] + CoA [cytosol]
   Genes: CPT1A

113. (reversible) (arm)
   (4Z,7Z,10Z,13Z,16Z)-docosapentaenoylcarnitine + CoA => pmet_HMR_2762_REV  (cytosol)
   Genes: CPT1A or CPT1B

114. (reversible) (No1)
   0.0057438 prot_P50416 [extracellular] + pmet_HMR_2762_REV [cytosol] => (4Z,7Z,10Z,13Z,16Z)-docosapentaenoyl-CoA [cytosol] + L-carnitine [cytosol]
   Genes: CPT1A

115. (arm)
   (11Z,14Z)-eicosadienoyl-CoA + L-carnitine => pmet_HMR_2768  (cytosol)
   Genes: CPT1A or CPT1B

116. (No1)
   0.0057438 prot_P50416 [extracellular] + pmet_HMR_2768 [cytosol] => CoA [cytosol] + eicosadienoylcarnitine [cytosol]
   Genes: CPT1A

117. (reversible) (arm)
   CoA + eicosadienoylcarnitine => pmet_HMR_2768_REV  (cytosol)
   Genes: CPT1A or CPT1B

118. (reversible) (No1)
   0.0057438 prot_P50416 [extracellular] + pmet_HMR_2768_REV [cytosol] => (11Z,14Z)-eicosadienoyl-CoA [cytosol] + L-carnitine [cytosol]
   Genes: CPT1A

119. (arm)
   (13Z,16Z)-docosadienoyl-CoA + L-carnitine => pmet_HMR_2771  (cytosol)
   Genes: CPT1A or CPT1B

120. (No1)
   0.0057438 prot_P50416 [extracellular] + pmet_HMR_2771 [cytosol] => (13Z,16Z)-docosadienoylcarnitine [cytosol] + CoA [cytosol]
   Genes: CPT1A

121. (reversible) (arm)
   (13Z,16Z)-docosadienoylcarnitine + CoA => pmet_HMR_2771_REV  (cytosol)
   Genes: CPT1A or CPT1B

122. (reversible) (No1)
   0.0057438 prot_P50416 [extracellular] + pmet_HMR_2771_REV [cytosol] => (13Z,16Z)-docosadienoyl-CoA [cytosol] + L-carnitine [cytosol]
   Genes: CPT1A

123. (arm)
   10,13,16-docosatrienoyl-CoA + L-carnitine => pmet_HMR_2774  (cytosol)
   Genes: CPT1A or CPT1B

124. (No1)
   0.0057438 prot_P50416 [extracellular] + pmet_HMR_2774 [cytosol] => 10,13,16-docosatrienoylcarnitine [cytosol] + CoA [cytosol]
   Genes: CPT1A

125. (reversible) (arm)
   10,13,16-docosatrienoylcarnitine + CoA => pmet_HMR_2774_REV  (cytosol)
   Genes: CPT1A or CPT1B

126. (reversible) (No1)
   0.0057438 prot_P50416 [extracellular] + pmet_HMR_2774_REV [cytosol] => 10,13,16-docosatrienoyl-CoA [cytosol] + L-carnitine [cytosol]
   Genes: CPT1A

127. (arm)
   12,15,18,21-tetracosatetraenoyl-CoA + L-carnitine => pmet_HMR_2877  (cytosol)
   Genes: CPT1A or CPT1B

128. (No1)
   0.0057438 prot_P50416 [extracellular] + pmet_HMR_2877 [cytosol] => 12,15,18,21-tetracosatetraenoylcarnitine [cytosol] + CoA [cytosol]
   Genes: CPT1A

129. (reversible) (arm)
   12,15,18,21-tetracosatetraenoylcarnitine + CoA => pmet_HMR_2877_REV  (cytosol)
   Genes: CPT1A or CPT1B

130. (reversible) (No1)
   0.0057438 prot_P50416 [extracellular] + pmet_HMR_2877_REV [cytosol] => 12,15,18,21-tetracosatetraenoyl-CoA [cytosol] + L-carnitine [cytosol]
   Genes: CPT1A

131. (reversible) (arm)
   acetyl-CoA + L-carnitine => pmet_HMR_2591_REV  (cytosol)
   Genes: CPT1A or CPT1B

132. (reversible) (No1)
   0.0057438 prot_P50416 [extracellular] + pmet_HMR_2591_REV [cytosol] => CoA [cytosol] + O-acetylcarnitine [cytosol]
   Genes: CPT1A

133. (arm)
   CoA + O-acetylcarnitine => pmet_HMR_2591  (cytosol)
   Genes: CPT1A or CPT1B

134. (No1)
   0.0057438 prot_P50416 [extracellular] + pmet_HMR_2591 [cytosol] => acetyl-CoA [cytosol] + L-carnitine [cytosol]
   Genes: CPT1A

135. (reversible) (arm)
   L-carnitine + propanoyl-CoA => pmet_HMR_2594_REV  (cytosol)
   Genes: CPT1A or CPT1B

136. (reversible) (No1)
   0.0057438 prot_P50416 [extracellular] + pmet_HMR_2594_REV [cytosol] => CoA [cytosol] + O-propanoylcarnitine [cytosol]
   Genes: CPT1A

137. (arm)
   CoA + O-propanoylcarnitine => pmet_HMR_2594  (cytosol)
   Genes: CPT1A or CPT1B

138. (No1)
   0.0057438 prot_P50416 [extracellular] + pmet_HMR_2594 [cytosol] => L-carnitine [cytosol] + propanoyl-CoA [cytosol]
   Genes: CPT1A

139. (reversible) (arm)
   L-carnitine + malonyl-CoA => pmet_HMR_2599_REV  (cytosol)
   Genes: CPT1A or CPT1B

140. (reversible) (No1)
   0.0057438 prot_P50416 [extracellular] + pmet_HMR_2599_REV [cytosol] => CoA [cytosol] + malonyl-carnitin [cytosol]
   Genes: CPT1A

141. (arm)
   CoA + malonyl-carnitin => pmet_HMR_2599  (cytosol)
   Genes: CPT1A or CPT1B

142. (No1)
   0.0057438 prot_P50416 [extracellular] + pmet_HMR_2599 [cytosol] => L-carnitine [cytosol] + malonyl-CoA [cytosol]
   Genes: CPT1A

143. (reversible) (arm)
   lauroyl-CoA + L-carnitine => pmet_HMR_2602_REV  (cytosol)
   Genes: CPT1A or CPT1B

144. (reversible) (No1)
   0.0057438 prot_P50416 [extracellular] + pmet_HMR_2602_REV [cytosol] => CoA [cytosol] + dodecanoylcarnitine [cytosol]
   Genes: CPT1A

145. (arm)
   CoA + dodecanoylcarnitine => pmet_HMR_2602  (cytosol)
   Genes: CPT1A or CPT1B

146. (No1)
   0.0057438 prot_P50416 [extracellular] + pmet_HMR_2602 [cytosol] => lauroyl-CoA [cytosol] + L-carnitine [cytosol]
   Genes: CPT1A

147. (reversible) (arm)
   L-carnitine + tridecanoyl-CoA => pmet_HMR_2605_REV  (cytosol)
   Genes: CPT1A or CPT1B

148. (reversible) (No1)
   0.0057438 prot_P50416 [extracellular] + pmet_HMR_2605_REV [cytosol] => CoA [cytosol] + tridecanoylcarnitine [cytosol]
   Genes: CPT1A

149. (arm)
   CoA + tridecanoylcarnitine => pmet_HMR_2605  (cytosol)
   Genes: CPT1A or CPT1B

150. (No1)
   0.0057438 prot_P50416 [extracellular] + pmet_HMR_2605 [cytosol] => L-carnitine [cytosol] + tridecanoyl-CoA [cytosol]
   Genes: CPT1A

151. (reversible) (arm)
   L-carnitine + myristoyl-CoA => pmet_HMR_2608_REV  (cytosol)
   Genes: CPT1A or CPT1B

152. (reversible) (No1)
   0.0057438 prot_P50416 [extracellular] + pmet_HMR_2608_REV [cytosol] => CoA [cytosol] + tetradecanoylcarnitine [cytosol]
   Genes: CPT1A

153. (arm)
   CoA + tetradecanoylcarnitine => pmet_HMR_2608  (cytosol)
   Genes: CPT1A or CPT1B

154. (No1)
   0.0057438 prot_P50416 [extracellular] + pmet_HMR_2608 [cytosol] => L-carnitine [cytosol] + myristoyl-CoA [cytosol]
   Genes: CPT1A

155. (reversible) (arm)
   L-carnitine + pentadecanoyl-CoA => pmet_HMR_2623_REV  (cytosol)
   Genes: CPT1A or CPT1B

156. (reversible) (No1)
   0.0057438 prot_P50416 [extracellular] + pmet_HMR_2623_REV [cytosol] => CoA [cytosol] + pentadecanoylcarnitine [cytosol]
   Genes: CPT1A

157. (arm)
   CoA + pentadecanoylcarnitine => pmet_HMR_2623  (cytosol)
   Genes: CPT1A or CPT1B

158. (No1)
   0.0057438 prot_P50416 [extracellular] + pmet_HMR_2623 [cytosol] => L-carnitine [cytosol] + pentadecanoyl-CoA [cytosol]
   Genes: CPT1A

159. (reversible) (arm)
   L-carnitine + palmitoyl-CoA => pmet_HMR_2626_REV  (cytosol)
   Genes: CPT1A or CPT1B

160. (reversible) (No1)
   0.0057438 prot_P50416 [extracellular] + pmet_HMR_2626_REV [cytosol] => CoA [cytosol] + L-palmitoylcarnitine [cytosol]
   Genes: CPT1A

161. (arm)
   CoA + L-palmitoylcarnitine => pmet_HMR_2626  (cytosol)
   Genes: CPT1A or CPT1B

162. (No1)
   0.0057438 prot_P50416 [extracellular] + pmet_HMR_2626 [cytosol] => L-carnitine [cytosol] + palmitoyl-CoA [cytosol]
   Genes: CPT1A

163. (reversible) (arm)
   L-carnitine + palmitoleoyl-CoA => pmet_HMR_2636_REV  (cytosol)
   Genes: CPT1A or CPT1B

164. (reversible) (No1)
   0.0057438 prot_P50416 [extracellular] + pmet_HMR_2636_REV [cytosol] => CoA [cytosol] + palmitoleoyl-carnitine [cytosol]
   Genes: CPT1A

165. (arm)
   CoA + palmitoleoyl-carnitine => pmet_HMR_2636  (cytosol)
   Genes: CPT1A or CPT1B

166. (No1)
   0.0057438 prot_P50416 [extracellular] + pmet_HMR_2636 [cytosol] => L-carnitine [cytosol] + palmitoleoyl-CoA [cytosol]
   Genes: CPT1A

167. (reversible) (arm)
   heptadecanoyl-CoA + L-carnitine => pmet_HMR_2642_REV  (cytosol)
   Genes: CPT1A or CPT1B

168. (reversible) (No1)
   0.0057438 prot_P50416 [extracellular] + pmet_HMR_2642_REV [cytosol] => CoA [cytosol] + heptadecanoylcarnitine [cytosol]
   Genes: CPT1A

169. (arm)
   CoA + heptadecanoylcarnitine => pmet_HMR_2642  (cytosol)
   Genes: CPT1A or CPT1B

170. (No1)
   0.0057438 prot_P50416 [extracellular] + pmet_HMR_2642 [cytosol] => heptadecanoyl-CoA [cytosol] + L-carnitine [cytosol]
   Genes: CPT1A

171. (reversible) (arm)
   L-carnitine + stearoyl-CoA => pmet_HMR_2654_REV  (cytosol)
   Genes: CPT1A or CPT1B

172. (reversible) (No1)
   0.0057438 prot_P50416 [extracellular] + pmet_HMR_2654_REV [cytosol] => CoA [cytosol] + stearoylcarnitine [cytosol]
   Genes: CPT1A

173. (arm)
   CoA + stearoylcarnitine => pmet_HMR_2654  (cytosol)
   Genes: CPT1A or CPT1B

174. (No1)
   0.0057438 prot_P50416 [extracellular] + pmet_HMR_2654 [cytosol] => L-carnitine [cytosol] + stearoyl-CoA [cytosol]
   Genes: CPT1A

175. (reversible) (arm)
   cis-vaccenoyl-CoA + L-carnitine => pmet_HMR_2660_REV  (cytosol)
   Genes: CPT1A or CPT1B

Subsystem: Carnitine shuttle (cytosolic)